RNA processing > organelle machinery > RNA modification > C-to-U RNA editing > PPR-type RNA editing factor activities > RNA editing factor (CWM1)
Brassica napus, MapMan bin assignment (PLAZA 5.0)

Identifier: 16.11.3.3.4.61
Parent bin: RNA processing > organelle machinery > RNA modification > C-to-U RNA editing > PPR-type RNA editing factor activities

Genes assigned to this bin (2):
- A06p13530
- C05p16030
